EMBL GEMs Erythrobacter longus DSM 6997: NAD Metabolism
Organism: Erythrobacter longus DSM 6997
4 reactions and 2 genes.
The model file names no subsystems; reactions are grouped by the subsystem or pathway that their identifiers have in BiGG, VMH, KEGG or MetaCyc, so a group may be only a fragment of its pathway.

reaction | equation | compartment | EC | gene rule | PMID
NADS2: Nicotinate-mononucleotide adenylyltransferase | ATP + Deamino-NAD+ + L-Glutamine + H2O => AMP + L-Glutamate + H+ + NAD+ + Diphosphate | cytosol | 6.3.5.1 | WP_034958222.1 | -
PNP: Purine nucleoside phosphorylase | Phosphate + N Ribosylnicotinamide C11H15N2O5 <=> H+ + Nicotinamide + Alpha-D-Ribose 1-phosphate | cytosol | 2.4.2.1 | WP_034959582.1 | -
NP1: Nucleotide phosphatase | H+ + Nicotinate + Alpha-D-Ribose 1-phosphate => Phosphate + Nicotinate D-ribonucleoside | cytosol | 2.4.2.1 | WP_034959582.1 | -
NICRNS: Nicotinate D-ribonucleotide synthase (ATP) | ATP + Nicotinate D-ribonucleoside => ADP + H+ + Nicotinate D-ribonucleotide | cytosol | 2.7.1.173 | - | -

Genes: WP_034958222.1, WP_034959582.1